Corynebacterium-Pseudopelargi (paromita98/RECONSTRUCTION-OF-GENOME-SCALE-METABOLIC-MODEL): 2,4,6-trichlorophenol degradation
Organism: Corynebacterium pseudopelargi
3 reactions and 5 genes.

- H+ + NADH + Maleylacetate -> NAD + 3-Oxoadipate in the cytosol. 3-oxoadipate:NAD+ oxidoreductase (EC 1.3.1.32), encoded by NZ_CP033898_1_149872_148388 or NZ_CP033898_1_1668525_1667101 or NZ_CP033898_1_1733882_1732407 or NZ_CP033898_1_1740717_1742171 or NZ_CP033898_1_743720_742254. KEGG R02988; MetaNetX MNXR107871.
- H+ + NADPH + Maleylacetate -> NADP + 3-Oxoadipate in the cytosol. 3-oxoadipate:NADP+ oxidoreductase (EC 1.3.1.32), encoded by NZ_CP033898_1_149872_148388 or NZ_CP033898_1_1668525_1667101 or NZ_CP033898_1_1733882_1732407 or NZ_CP033898_1_1740717_1742171 or NZ_CP033898_1_743720_742254. KEGG R02989; MetaNetX MNXR107872.
- H+ + NADH + 5-Methylmaleylacetate -> NAD + 2-Methyl-3-oxoadipate in the cytosol. maleylacetate reductase (EC 1.3.1.32), encoded by NZ_CP033898_1_149872_148388 or NZ_CP033898_1_1668525_1667101 or NZ_CP033898_1_1733882_1732407 or NZ_CP033898_1_1740717_1742171 or NZ_CP033898_1_743720_742254.

Genes: NZ_CP033898_1_149872_148388, NZ_CP033898_1_1668525_1667101, NZ_CP033898_1_1733882_1732407, NZ_CP033898_1_1740717_1742171, NZ_CP033898_1_743720_742254